Organism: Secale cereale
Source: MapMan bin assignment (PLAZA 5.0)

Genes assigned to this bin (1):
- GWHGASIY012356

MapMan bin: Cell wall organisation > hemicellulose > xyloglucan > modification and degradation > 1,6-alpha-xylosidase
Identifier: 21.2.1.2.5
Parent bin: Cell wall organisation > hemicellulose > xyloglucan > modification and degradation
